FoF1-type ATP synthase in Parasedimentitalea marina W43

Genome GCF_004006175.1 (Alphaproteobacteria); 9 of 12 orthologous groups present.

- AtpA, FoF1-type ATP synthase, alpha subunit (COG0056; EC 7.1.2.2): EBB79_RS16035 (WP_127749834.1, 512 aa)
- AtpD, FoF1-type ATP synthase, beta subunit (COG0055; EC 7.1.2.2): EBB79_RS16025 (WP_127749832.1, 474 aa)
- AtpG, FoF1-type ATP synthase, gamma subunit (COG0224; EC 7.1.2.2): EBB79_RS16030 (WP_127749833.1, 291 aa)
- AtpH, FoF1-type ATP synthase, delta subunit (COG0712; EC 7.1.2.2): EBB79_RS16040 (WP_127749835.1, 186 aa)
- AtpC, FoF1-type ATP synthase, epsilon subunit (COG0355; EC 7.1.2.2): EBB79_RS16020 (WP_127749831.1, 138 aa)
- AtpB, FoF1-type ATP synthase, membrane subunit a (COG0356; EC 7.1.2.2): EBB79_RS00885 (WP_127747032.1, 267 aa)
- AtpF, FoF1-type ATP synthase, membrane subunit b or b' (COG0711; EC 7.1.2.2): EBB79_RS00895 (WP_127747033.1, 182 aa), EBB79_RS00900 (WP_127747034.1, 186 aa)
- AtpE, FoF1-type ATP synthase, membrane subunit c/Archaeal/vacuolar-type H+-ATPase, subunit K (COG0636; EC 7.1.2.2): EBB79_RS00890 (WP_048599181.1, 78 aa)
- AtpZ, FoF1-type ATP synthase AtpZ/Atp1/AtpQ subunit, putative Ca2+/Mg2+ transporter (COG5336; EC 7.1.2.2): EBB79_RS00880 (WP_127747031.1, 120 aa)
Not found in this genome: AtpI (COG3312), Atp1 (COG5756), AtpR (COG5757)
